A KEGG organism pathway
Organism: Limosilactobacillus pontis (Prokaryotes > Bacteria > Bacilli > Limosilactobacillus)
Derived from the reference map by orthology, which does not show that the pathway is active here.

Interactions and regulation (reference wiring, genes placed by orthology)
  Key: -> activation, -| inhibition, => induced expression, =| repressed expression, --- binding, -+- dissociation, ..> indirect effect, -/- lost interaction, ... state change.
  LP475_02625 [iscS]/LP475_03200 [iscS] -> thiI

Genes
  LP475_02625: aminotransferase class V-fold PLP-dependent enzyme [K04487; EC 2.8.1.7]
  LP475_03200: aminotransferase class V-fold PLP-dependent enzyme [K04487; EC 2.8.1.7]
  mnmA (LP475_03210): tRNA 2-thiouridine(34) synthase MnmA [K00566; EC 2.8.1.13]
  thiI (LP475_02630): tRNA 4-thiouridine(8) synthase ThiI [K03151; EC 2.8.1.4]

This pathway is Sulfur relay system - Limosilactobacillus pontis.
KEGG pathway lpon04122
Class: Genetic Information Processing > Folding, sorting and degradation
